# Solute transport > channels > MCU calcium uniporter complex > regulator component MICU

Organism: Aquilegia oxysepala
Source: MapMan bin assignment (PLAZA 5.0)

Genes assigned to this bin (1):
- Aqoxy7G03588

Identifier: 24.3.15.2
Parent bin: Solute transport > channels > MCU calcium uniporter complex
